Organism: Cenchrus purpureus
Source: MapMan bin assignment (PLAZA 5.0)

Genes assigned to this bin (2):
- GWHGAORA053309
- GWHGAORA017055

MapMan bin: Cell cycle organisation > DNA replication > preinitiation > origin recognition complex > component ORC1
Identifier: 13.2.1.1.1
Parent bin: Cell cycle organisation > DNA replication > preinitiation > origin recognition complex
